A KEGG organism pathway
Organism: Bacillus rossius redtenbacheri (Eukaryotes > Animals > Insects > other Insecta)
The steps and any description are KEGG's general ones. This genome's genes are matched to them by orthology.

Reaction sequence 1 (genes listed for only part of it)
(1) L-Lysine => N6-(L-1,3-Dicarboxypropyl)-L-lysine. N6-(L-1,3-Dicarboxypropyl)-L-lysine + NADP+ + H2O <=> L-Lysine + 2-Oxoglutarate + NADPH + H+ (R00716, EC 1.5.1.8). Catalysed by alpha-aminoadipic semialdehyde synthase: LKRSDH (134535490).
(2) N6-(L-1,3-Dicarboxypropyl)-L-lysine <=> L-2-Aminoadipate 6-semialdehyde. N6-(L-1,3-Dicarboxypropyl)-L-lysine + NAD+ + H2O <=> L-Glutamate + L-2-Aminoadipate 6-semialdehyde + NADH + H+ (R02313, EC 1.5.1.9). Catalysed by alpha-aminoadipic semialdehyde synthase: LKRSDH.
(3) L-2-Aminoadipate 6-semialdehyde => L-2-Aminoadipate. L-2-Aminoadipate 6-semialdehyde + NAD+ + H2O <=> L-2-Aminoadipate + NADH + H+ (R03102, EC 1.2.1.31). Catalysed by aldehyde dehydrogenase family 7 member A1: Aldh7A1 (134530183). Alternatively: L-2-Aminoadipate 6-semialdehyde + NADP+ + H2O <=> L-2-Aminoadipate + NADPH + H+ (R03103, EC 1.2.1.31). Catalysed by aldehyde dehydrogenase family 7 member A1: Aldh7A1.
(4) L-2-Aminoadipate <=> 2-Oxoadipate. Reaction R01939. No gene is listed for this step.
(5) 2-Oxoadipate + Enzyme N6-(lipoyl)lysine => [Dihydrolipoyllysine-residue succinyltransferase] S-glutaryldihydrolipoyllysine. 2-Oxoadipate + Enzyme N6-(lipoyl)lysine <=> [Dihydrolipoyllysine-residue succinyltransferase] S-glutaryldihydrolipoyllysine + CO2 (R01940, EC 1.2.4.-). Catalysed by 2-oxoadipate dehydrogenase E1 component: 134536159. Alternatively: 2-Oxoadipate + Thiamin diphosphate <=> 4-Carboxy-1-hydroxybutyryl-ThPP + CO2 (R13166, EC 1.2.4.-). Catalysed by 2-oxoadipate dehydrogenase E1 component: 134536159. Then: 4-Carboxy-1-hydroxybutyryl-ThPP + Enzyme N6-(lipoyl)lysine <=> [Dihydrolipoyllysine-residue succinyltransferase] S-glutaryldihydrolipoyllysine + Thiamin diphosphate (R13167, EC 1.2.4.-). Catalysed by 2-oxoadipate dehydrogenase E1 component: 134536159.
(6) [Dihydrolipoyllysine-residue succinyltransferase] S-glutaryldihydrolipoyllysine => Glutaryl-CoA. Glutaryl-CoA + Enzyme N6-(dihydrolipoyl)lysine <=> CoA + [Dihydrolipoyllysine-residue succinyltransferase] S-glutaryldihydrolipoyllysine (R02571, EC 2.3.1.61). Catalysed by 2-oxoglutarate dehydrogenase E2 component (dihydrolipoamide succinyltransferase): 134535901.
Alternative to steps 5-6: 2-Oxoadipate => Glutaryl-CoA. 2-Oxoadipate + CoA + NAD+ <=> Glutaryl-CoA + CO2 + NADH + H+ (R01933, EC 1.2.1.-). Catalysed by dihydrolipoyl dehydrogenase: 134533851; 2-oxoglutarate dehydrogenase E2 component (dihydrolipoamide succinyltransferase): 134535901; 2-oxoadipate dehydrogenase E1 component: 134536159.
(7) New starting compound: Enzyme N6-(dihydrolipoyl)lysine => Enzyme N6-(lipoyl)lysine. Enzyme N6-(dihydrolipoyl)lysine + NAD+ <=> Enzyme N6-(lipoyl)lysine + NADH + H+ (R07618, EC 1.8.1.4). Catalysed by dihydrolipoyl dehydrogenase: 134533851.
(8) From the product of step 6: Glutaryl-CoA => Crotonoyl-CoA. Glutaryl-CoA + Electron-transferring flavoprotein <=> Crotonoyl-CoA + Reduced electron-transferring flavoprotein + CO2 (R02488, EC 1.3.8.6). Catalysed by glutaryl-CoA dehydrogenase: 134538285.
(9) Crotonoyl-CoA => (S)-3-Hydroxybutanoyl-CoA. (S)-3-Hydroxybutanoyl-CoA <=> Crotonoyl-CoA + H2O (R03026, EC 4.2.1.17). Catalysed by enoyl-CoA hydratase / long-chain 3-hydroxyacyl-CoA dehydrogenase: Mtpalpha (134540537).
(10) (S)-3-Hydroxybutanoyl-CoA <=> Acetoacetyl-CoA. (S)-3-Hydroxybutanoyl-CoA + NAD+ <=> Acetoacetyl-CoA + NADH + H+ (R01975, EC 1.1.1.35). Catalysed by 3-hydroxyacyl-CoA dehydrogenase: 134531662.

Further reactions
Acetoacetyl-CoA => Acetyl-CoA. 2 Acetyl-CoA <=> CoA + Acetoacetyl-CoA (R00238, EC 2.3.1.9). Catalysed by acetyl-CoA C-acetyltransferase: Acat2 (134537251), Acat1 (134537543).
Protein lysine => Procollagen 5-hydroxy-L-lysine. Protein lysine + 2-Oxoglutarate + Oxygen <=> Procollagen 5-hydroxy-L-lysine + Succinate + CO2 (R03376, EC 1.14.11.4). Catalysed by procollagen-lysine,2-oxoglutarate 5-dioxygenase, invertebrate: Plod (134534890).
Procollagen 5-hydroxy-L-lysine => 5-(D-Galactosyloxy)-L-lysine-procollagen. UDP-alpha-D-galactose + Procollagen 5-hydroxy-L-lysine <=> UDP + 5-(D-Galactosyloxy)-L-lysine-procollagen (R03380, EC 2.4.1.50). Catalysed by collagen beta-1,O-galactosyltransferase: 134546179.
L-Hydroxylysine => 5-Phosphooxy-L-lysine. GTP + L-Hydroxylysine <=> GDP + 5-Phosphooxy-L-lysine (R03378, EC 2.7.1.81). Catalysed by hydroxylysine kinase: 134530285.
Protein lysine => Protein N6-methyl-L-lysine. Protein lysine + S-Adenosyl-L-methionine <=> Protein N6-methyl-L-lysine + S-Adenosyl-L-homocysteine (R03875, EC 2.1.1.354, 2.1.1.355, 2.1.1.356, 2.1.1.357, 2.1.1.359, 2.1.1.360, 2.1.1.361, 2.1.1.367, 2.1.1.60). Catalysed by [histone H3]-lysine9 N-methyltransferase (ecotropic virus integration site 1 protein): 134542885; [histone H3]-lysine4 N-trimethyltransferase ASH1L: ash1 (134527289); [histone H3]-lysine9 N-trimethyltransferase SUV39H: Su(var)3-9 (134542346); [histone H3]-lysine9 N-trimethyltransferase EHMT: G9a (134527364); [histone H3]-lysine36 N-trimethyltransferase: Set2 (134532381); [histone H3]-lysine36 N-dimethyltransferase NSD2: NSD (134540852); [histone H3]-lysine4/36 N-trimethyltransferase SMYD: Smyd3 (134537846); [histone H3]-lysine79 N-trimethyltransferase: gpp (134530269); [histone H4]-lysine20 N-methyltransferase SETD8: Set8 (134532903); [histone H3]-lysine27 N-trimethyltransferase EZH2: E(z) (134546159); [histone H3]-lysine36 N-dimethyltransferase SETMAR: 134527326, 134534539; calmodulin-lysine N-methyltransferase: 134531118.
Protein N6-methyl-L-lysine => Protein N6,N6-dimethyl-L-lysine. S-Adenosyl-L-methionine + Protein N6-methyl-L-lysine <=> S-Adenosyl-L-homocysteine + Protein N6,N6-dimethyl-L-lysine (R04866, EC 2.1.1.354, 2.1.1.355, 2.1.1.356, 2.1.1.357, 2.1.1.359, 2.1.1.360, 2.1.1.362, 2.1.1.60). Catalysed by [histone H3]-lysine4 N-trimethyltransferase ASH1L: ash1; [histone H3]-lysine9 N-trimethyltransferase SUV39H: Su(var)3-9; [histone H3]-lysine9 N-trimethyltransferase EHMT: G9a; [histone H3]-lysine36 N-trimethyltransferase: Set2; [histone H3]-lysine36 N-dimethyltransferase NSD2: NSD; [histone H3]-lysine4/36 N-trimethyltransferase SMYD: Smyd3; [histone H3]-lysine79 N-trimethyltransferase: gpp; [histone H4]-N-methyl-L-lysine20 N-methyltransferase: Hmt4-20 (134537745); [histone H3]-lysine27 N-trimethyltransferase EZH2: E(z); [histone H3]-lysine36 N-dimethyltransferase SETMAR: 134527326, 134534539; calmodulin-lysine N-methyltransferase: 134531118.
Protein N6,N6-dimethyl-L-lysine => Protein N6,N6,N6-trimethyl-L-lysine. S-Adenosyl-L-methionine + Protein N6,N6-dimethyl-L-lysine <=> S-Adenosyl-L-homocysteine + Protein N6,N6,N6-trimethyl-L-lysine (R04867, EC 2.1.1.354, 2.1.1.355, 2.1.1.356, 2.1.1.359, 2.1.1.360, 2.1.1.366, 2.1.1.60). Catalysed by [histone H3]-lysine4 N-trimethyltransferase ASH1L: ash1; [histone H3]-lysine9 N-trimethyltransferase SUV39H: Su(var)3-9; [histone H3]-lysine9 N-trimethyltransferase EHMT: G9a; [histone H3]-N6,N6-dimethyl-lysine9 N-methyltransferase: egg (134538554); [histone H3]-lysine36 N-trimethyltransferase: Set2; [histone H3]-lysine36 N-dimethyltransferase NSD2: NSD; [histone H3]-lysine4/36 N-trimethyltransferase SMYD: Smyd3; [histone H3]-lysine79 N-trimethyltransferase: gpp; [histone H3]-lysine27 N-trimethyltransferase EZH2: E(z); calmodulin-lysine N-methyltransferase: 134531118.
N6,N6,N6-Trimethyl-L-lysine => (3S)-3-Hydroxy-N6,N6,N6-trimethyl-L-lysine. N6,N6,N6-Trimethyl-L-lysine + 2-Oxoglutarate + Oxygen <=> (3S)-3-Hydroxy-N6,N6,N6-trimethyl-L-lysine + Succinate + CO2 (R03451, EC 1.14.11.8). Catalysed by trimethyllysine dioxygenase: Tmlh (134532800).
4-Trimethylammoniobutanal => 4-Trimethylammoniobutanoate. 4-Trimethylammoniobutanal + NAD+ + H2O <=> 4-Trimethylammoniobutanoate + NADH + H+ (R03283, EC 1.2.1.3). Catalysed by aldehyde dehydrogenase (NAD+): 134528358, 134531871, 134533044, Aldh (134537608); aldehyde dehydrogenase family 7 member A1: Aldh7A1.
4-Trimethylammoniobutanoate => Carnitine. 4-Trimethylammoniobutanoate + 2-Oxoglutarate + Oxygen <=> Carnitine + Succinate + CO2 (R02397, EC 1.14.11.1). Catalysed by gamma-butyrobetaine dioxygenase: 134537272.

The pathway described above: Lysine degradation - Bacillus rossius redtenbacheri
KEGG pathway bror00310
Class: Metabolism > Amino acid metabolism
